# Styrene degradation - Bacillus aerophilus
KEGG pathway baer00643
Organism: Bacillus aerophilus (Prokaryotes > Bacteria > Bacilli > Bacillus)
Genes are placed on KEGG's reference pathway by orthology. The organism may not use every step.
Class: Metabolism > Xenobiotics biodegradation and metabolism

Reactions
* Acrylamide => Acrylic acid. Acrylic acid + Ammonia <=> Acrylamide + H2O (R05551, EC 3.5.1.4). Catalysed by amidase: BAE_09060.
* 3-Vinylcatechol => 2-Hydroxy-6-oxoocta-2,4,7-trienoate. 3-Vinylcatechol + Oxygen <=> 2-Hydroxy-6-oxoocta-2,4,7-trienoate (R05404, EC 1.13.11.2). Catalysed by catechol 2,3-dioxygenase: BAE_06485.
* 2-Phenylacetamide => Phenylacetic acid. 2-Phenylacetamide + H2O <=> Phenylacetic acid + Ammonia (R02540, EC 3.5.1.4). Catalysed by amidase: BAE_09060.
